Phospholipid metabolism in alpha proteobacterium IMCC14465

Class: Lipid metabolism. Proteins placed by automatic annotation (unreviewed entries).

Member: acyl phosphate:glycerol-3-phosphate acyltransferase (EC 2.3.1.275). Genes: plsY (IMCC14465_17940, J9DF70)
  an acyl phosphate + sn-glycerol 3-phosphate = a 1-acyl-sn-glycero-3-phosphate + phosphate [RHEA:34075]
Member: phosphate acyltransferase (EC 2.3.1.274). Genes: plsX (IMCC14465_18780, J9DXE2)
  a fatty acyl-[ACP] + phosphate = an acyl phosphate + holo-[ACP] [RHEA:42292]
